# RNA biosynthesis > RNA polymerase II-dependent transcription > transcription initiation > TFIIa basal transcription factor heterodimer > small subunit

Organism: Triticum turgidum
Source: MapMan bin assignment (PLAZA 5.0)

Genes assigned to this bin (5):
TRITD1Av1G004950, TRITD1Bv1G005920, TRITD2Av1G079700, TRITD3Av1G282150, TRITD3Bv1G277310

Identifier: 15.3.3.1.2
Parent bin: RNA biosynthesis > RNA polymerase II-dependent transcription > transcription initiation > TFIIa basal transcription factor heterodimer
